A KEGG organism pathway
Organism: Piscirickettsia salmonis (Prokaryotes > Bacteria > other Gammaproteobacteria > Piscirickettsia)
Derived from the reference map by orthology, which does not show that the pathway is active here.

## Reactions
- L-Leucine <=> 4-Methyl-2-oxopentanoate. L-Leucine + 2-Oxoglutarate <=> 4-Methyl-2-oxopentanoate + L-Glutamate (R01090, EC 2.6.1.42). Catalysed by branched-chain amino acid aminotransferase: PSLF89_3208.
- Enzyme N6-(dihydrolipoyl)lysine => Enzyme N6-(lipoyl)lysine. Enzyme N6-(dihydrolipoyl)lysine + NAD+ <=> Enzyme N6-(lipoyl)lysine + NADH + H+ (R07618, EC 1.8.1.4). Catalysed by dihydrolipoyl dehydrogenase: PSLF89_2098, PSLF89_3188.
- 2-Methylacetoacetyl-CoA => Propanoyl-CoA + Acetyl-CoA. Propanoyl-CoA + Acetyl-CoA <=> CoA + 2-Methylacetoacetyl-CoA (R00927, EC 2.3.1.16). Catalysed by acetyl-CoA acyltransferase: PSLF89_2456.
- Acetyl-CoA <=> Acetoacetyl-CoA. 2 Acetyl-CoA <=> CoA + Acetoacetyl-CoA (R00238, EC 2.3.1.16, 2.3.1.9). Catalysed by acetyl-CoA C-acetyltransferase: PSLF89_284, PSLF89_1679; acetyl-CoA acyltransferase: PSLF89_2456.
- Acetoacetate <=> Acetoacetyl-CoA. Succinyl-CoA + Acetoacetate <=> Succinate + Acetoacetyl-CoA (R00410, EC 2.8.3.5). Catalysed by 3-oxoacid CoA-transferase subunit A: PSLF89_869; 3-oxoacid CoA-transferase subunit B: PSLF89_868.
- L-Valine <=> 3-Methyl-2-oxobutanoic acid. L-Valine + 2-Oxoglutarate <=> 3-Methyl-2-oxobutanoic acid + L-Glutamate (R01214, EC 2.6.1.42). Catalysed by branched-chain amino acid aminotransferase: PSLF89_3208.
- L-Isoleucine <=> (S)-3-Methyl-2-oxopentanoic acid. L-Isoleucine + 2-Oxoglutarate <=> (S)-3-Methyl-2-oxopentanoic acid + L-Glutamate (R02199, EC 2.6.1.42). Catalysed by branched-chain amino acid aminotransferase: PSLF89_3208.

The pathway described above: Valine, leucine and isoleucine degradation - Piscirickettsia salmonis
KEGG pathway psal00280
Class: Metabolism > Amino acid metabolism
